One subsystem of AGORA2 Veillonella magna DSM 19857, a genome-scale metabolic model of Veillonella magna DSM 19857, version 2.01: 3 reactions and 1 gene.

1. Aminobutyraldehyde Dehydrogenase, EC 1.2.1.-, 1.2.1.19, 1.2.1.3
   4-Aminobutanal + H2O + NAD+ => 4-Aminobutanoate + 2 H+ + NADH  (cytosol)
   Genes: G344_RS0102460

2. 4-Aminobutyraldehyde:nad[c]+ oxidoreductase, EC 1.2.1.3
   4-Aminobutanal + H2O + NADP+ <=> 4-Aminobutanoate + 2 H+ + NADPH  (cytosol)
   Genes: G344_RS0102460

3. Beta-Aminopropion Aldehyde:NAD+ Oxidoreductase
   beta-Aminopropion aldehyde + H2O + NAD+ => beta-alanine + 2 H+ + NADH  (cytosol)
   Genes: G344_RS0102460

Subsystem: Beta-alanine metabolism